Gluconeogenesis in Macrococcus brunensis

Class: Carbohydrate biosynthesis. Proteins placed by automatic annotation (unreviewed entries).

Member: glucose-6-phosphate isomerase (EC 5.3.1.9). Genes: pgi (ERX27_08315, A0A4R6BC77)
  alpha-D-glucose 6-phosphate = beta-D-fructose 6-phosphate [RHEA:11816]
Member: triose-phosphate isomerase (EC 5.3.1.1). Genes: tpiA (ERX27_00210, A0A4R6BGD9)
  D-glyceraldehyde 3-phosphate = dihydroxyacetone phosphate [RHEA:18585]
Member: phosphoenolpyruvate carboxykinase (ATP) (EC 4.1.1.49). Genes: pckA (ERX27_02575, A0A4R6BFT0)
  oxaloacetate + ATP = phosphoenolpyruvate + ADP + CO2 [RHEA:18617]
Member: L-serine ammonia-lyase (EC 4.3.1.17). Genes: sdaAB (ERX27_02145, A0A4R6BFN4)
  L-serine = pyruvate + NH4(+) [RHEA:19169]
